One subsystem of EMBL GEMs Nocardiopsis flavescens CGMCC 4 5723, a genome-scale metabolic model of Nocardiopsis flavescens CGMCC 4 5723: 18 reactions and 18 genes.
The model file names no subsystems; reactions are grouped by the subsystem or pathway that their identifiers have in BiGG, VMH, KEGG or MetaCyc, so a group may be only a fragment of its pathway.

reaction | equation | compartment | EC | gene rule | PMID
3-hydroxyisobutyryl-CoA hydrolase | H2O + (S)-3-Hydroxyisobutyryl-CoA -> CoA + H+ + 3-Hydroxy-2-methylpropanoate | cytosol | 3.1.2.4 | - | -
3-hydroxyisobutyrate dehydrogenase | NAD+ + 3-Hydroxy-2-methylpropanoate -> H+ + NADH + (S)-Methylmalonate semialdehyde | cytosol | 1.1.1.35 | - | -
Acetolactate synthase | H+ + 2 Pyruvate -> (S)-2-Acetolactate + CO2 | cytosol | 2.2.1.6 | WP_073376356.1 or (WP_073379861.1 and WP_073379862.1) or (WP_073379861.1 and WP_073384402.1) | -
Ketol-acid reductoisomerase (2,3-dihydroxy-3-methylbutanoate) | (R)-2,3-Dihydroxy-3-methylbutanoate + NADP+ <-> (S)-2-Acetolactate + H+ + NADPH | cytosol | 1.1.1.86 | WP_073379860.1 | -
Acyl CoA dehydrogenase  isobutyryl CoA | O2 + 2 Isobutyryl-CoA -> 2 H2O + 2 2-Methylprop-2-enoyl-CoA | cytosol | 1.3.99.2 | WP_073380310.1 | -
Dihydroxy-acid dehydratase (2,3-dihydroxy-3-methylbutanoate) | (R)-2,3-Dihydroxy-3-methylbutanoate -> 3-Methyl-2-oxobutanoate + H2O | cytosol | 4.2.1.9 | WP_073375249.1 or WP_073378987.1 | -
2-isopropylmalate synthase | 3-Methyl-2-oxobutanoate + Acetyl-CoA + H2O -> 3-Carboxy-3-hydroxy-4-methylpentanoate + CoA + H+ | cytosol | 2.3.3.13 | WP_073376080.1 or WP_073379856.1 | -
2-isopropylmalate hydratase | 2-Isopropylmaleate + H2O <-> 3-Carboxy-3-hydroxy-4-methylpentanoate | cytosol | 4.2.1.33 | WP_073379846.1 and WP_073379847.1 | -
Valine transaminase | 2-Oxoglutarate + L-Valine <-> 3-Methyl-2-oxobutanoate + L-Glutamate | cytosol | 2.6.1.6 | WP_073379857.1 or WP_073380317.1 | -
Isoleucine transaminase | 2-Oxoglutarate + L-Isoleucine <-> (S)-3-Methyl-2-oxopentanoate + L-Glutamate | cytosol | 2.6.1.42 | WP_073379857.1 or WP_073380317.1 | -
Leucine transaminase | 2-Oxoglutarate + L-Leucine <-> 4-Methyl-2-oxopentanoate + L-Glutamate | cytosol | 2.6.1.67 | WP_073379857.1 or WP_073380317.1 | -
3-isopropylmalate dehydrogenase | 3-Carboxy-2-hydroxy-4-methylpentanoate + NAD+ -> 3-Carboxy-4-methyl-2-oxopentanoate + H+ + NADH | cytosol | 1.1.1.85 | WP_073379858.1 | -
2-Oxo-4-methyl-3-carboxypentanoate decarboxylation | 3-Carboxy-4-methyl-2-oxopentanoate + H+ -> 4-Methyl-2-oxopentanoate + CO2 | cytosol | 1.1.1.85 | none (spontaneous) | -
3-isopropylmalate dehydratase | 3-Carboxy-2-hydroxy-4-methylpentanoate <-> 2-Isopropylmaleate + H2O | cytosol | 4.2.1.33 | WP_073379846.1 and WP_073379847.1 | -
L-threonine deaminase | L-Threonine -> 2-Oxobutanoate + Ammonium | cytosol | 4.3.1.19 | WP_073374485.1 or WP_073374675.1 or WP_073380069.1 | -
2-aceto-2-hydroxybutanoate synthase | 2-Oxobutanoate + H+ + Pyruvate -> (S)-2-Aceto-2-hydroxybutanoate + CO2 | cytosol | 2.2.1.6 | - | -
Ketol-acid reductoisomerase (2-Acetolactate) | (S)-2-Aceto-2-hydroxybutanoate + H+ + NADPH <-> (R)-2,3-Dihydroxy-3-methylpentanoate + NADP+ | cytosol | 1.1.1.86 | WP_073379860.1 | -
Dihydroxy-acid dehydratase (2,3-dihydroxy-3-methylpentanoate) | (R)-2,3-Dihydroxy-3-methylpentanoate -> (S)-3-Methyl-2-oxopentanoate + H2O | cytosol | 4.2.1.9 | WP_073375249.1 or WP_073378987.1 | -

Genes: WP_073376356.1, WP_073379861.1, WP_073379862.1, WP_073384402.1, WP_073380310.1, WP_073375249.1, WP_073378987.1, WP_073379857.1, WP_073380317.1, WP_073379858.1, WP_073379846.1, WP_073379847.1, WP_073376080.1, WP_073379856.1, WP_073379860.1, WP_073374485.1, WP_073374675.1, WP_073380069.1

Subsystem: Valine, leucine, and isoleucine metabolism